Organism: Fibrobacter intestinalis. Proteins placed by automatic annotation (unreviewed entries).

Other members. Genes: SAMN05720469_12023 (A0A1M6VSD9)

Pathway: UDP-alpha-D-xylose biosynthesis (nucleotide-sugar biosynthesis) in Fibrobacter intestinalis.
